Organism: Parasutterella excrementihominis YIT 11859
Category: Metabolite Pathway / Metabolic
Propagated by homology from SMP0002094

## Reactions among these elements
1. reduced thioredoxin + oxidized electron acceptor => oxidized thioredoxin  + reduced electron acceptor
2. oxidized thioredoxin  + NADPH + Hydrogen Ion => reduced thioredoxin + NADP; catalyst: thioredoxin reductase

## Proteins
Thioredoxin reductase

## Genes in the diagram
HMPREF9439_02486

## Compounds and other labels in the diagram
Hydrogen Ion; NADP; NADPH; oxidized electron acceptor; oxidized thioredoxin ; reduced electron acceptor; reduced thioredoxin

## Description
Thioredoxins are a class of proteins that are used in redox reactions, and are found in all living organisms. In humans, they respond to reactive oxygen species, while in plants they are important for growth, photosynthesis, flowering and seed formation. In E. coli, thioredoxins catalyze a number of redox reactions, and are important in stress response, as well as other functions. In this pathway, oxidized thioredoxin is reduced by thioredoxin reductase, in order to form reduced thioredoxin. This reaction also uses NADPH as a cofactor. Reduced thioredoxin then, as part of a redox reaction, acts as the oxidizing agent and converts an oxidized electron acceptor into a reduced electron acceptor. This then produces oxidized thioredoxin, which can be further reduced and reused in other redox reactions.

Pathway: Thioredoxin Pathway (SMP0356037)